A KEGG organism pathway
Organism: Methylobacterium nodulans (Prokaryotes > Bacteria > Alphaproteobacteria > Methylobacterium)
Genes are placed on KEGG's reference pathway by orthology. The organism may not use every step.

[Interactions and regulation (reference wiring, genes placed by orthology)]
* Mnod_5849 [iscS]/Mnod_0643 [iscS] activates Mnod_6380 [TST].
* Mnod_5849 [iscS]/Mnod_0643 [iscS] activates Mnod_7291 [tusA].
* Mnod_3715 [moaD] binds Mnod_4744 [moeB].
* Mnod_3715 [moaD] activates Mnod_0740 [MOCS2B].
* Mnod_5849 [iscS]/Mnod_0643 [iscS] activates Mnod_4744 [moeB].

[Genes]
* Mnod_5849: aminotransferase class V [K04487; EC 2.8.1.7]
* Mnod_0643: aminotransferase class V [K04487; EC 2.8.1.7]
* Mnod_6380: Rhodanese domain protein [K01011; EC 2.8.1.1, 2.8.1.2]
* Mnod_7291: SirA family protein [K04085; EC 2.8.1.-]
* Mnod_6065: tRNA (5-methylaminomethyl-2-thiouridylate)-methyltransferase [K00566; EC 2.8.1.13]
* Mnod_0740: molybdopterin biosynthesis MoaE protein [K03635; EC 2.8.1.12]
* Mnod_6712: molybdenum cofactor biosynthesis protein A [K03639; EC 4.1.99.22]
* Mnod_2122: molybdenum cofactor biosynthesis protein A [K03639; EC 4.1.99.22]
* Mnod_3715: molybdopterin converting factor, subunit 1 [K03636]
* Mnod_4744: UBA/THIF-type NAD/FAD binding protein [K21029; EC 2.7.7.80]
* Mnod_5577: molybdenum cofactor biosynthesis protein C [K03637; EC 4.6.1.17]
* Mnod_2121: molybdenum cofactor synthesis domain protein [K03831; EC 2.7.7.75]
* Mnod_6073: molybdenum cofactor biosynthesis protein B [K03638; EC 2.7.7.75]
* Mnod_7517: thiamine biosynthesis protein ThiS [K03154]

This pathway is Sulfur relay system - Methylobacterium nodulans.
KEGG pathway mno04122
Class: Genetic Information Processing > Folding, sorting and degradation
